UMP biosynthesis via salvage pathway in Modestobacter muralis

Class: Pyrimidine metabolism. Proteins placed by automatic annotation (unreviewed entries).

Sub-pathway: UMP from uracil
Step 1 of 1: uracil phosphoribosyltransferase (EC 2.4.2.9). Genes: upp (GCU67_17875, A0A6P0EZV7)
  UMP + diphosphate = 5-phospho-alpha-D-ribose 1-diphosphate + uracil [RHEA:13017]
